# AA1352G00001 targets

Organism: Aethionema arabicum
Source: PlantRegMap
Method: promoter motif matches that lie in conserved elements or pass the FunTFBS conservation filter

Targets with a functional binding site (FunTFBS) (72):
AA25G00146, AA32G00279, AA10G00148, AA32G00117, AA3G00104, AA1G00124, AA31G00282, AA81G00044, AA39G00634, AA102G00004, AA398G00001, AA18G00229, AA120G00013, AA27G00011, AA104G00005, AA19G00324, AA7G00150, AA112G00017, AA31G00510, AA32G00187, AA21G00284, AA32G00376, AA65G00056, AA7G00124, AA40G00671,
AA26G00260, AA53G01216, AA102G00003, AA616G00001, AA32G00666, AA26G00670, AA39G00454, AA8G00011, AA53G00900, AA26G00664, AA25G00147, AA1G00061, AA26G00769, AA33G00311, AA32G00447, AA10G00372, AA79G00048, AA21G00383, AA46G00086, AA19G00125, AA27G00012, AA751G00002, AA32G00133, AA8G00058, AA46G00181,
AA21G00246, AA31G00172, AA26G00056, AA36G00058, AA49G00048, AA32G00594, AA26G00253, AA39G00633, AA19G00489, AA61G00593, AA2G00219, AA31G00511, AA53G00391, AA27G00069, AA224G00007, AA53G00757, AA26G00665, AA32G00521, AA189G00002, AA102G00257, AA19G00411, AA53G00881

Targets with a motif in a conserved element (212):
AA40G00659, AA53G01412, AA53G00276, AA40G00139, AA39G00257, AA39G00574, AA53G00801, AA26G00541, AA78G00026, AA7G00079, AA3G00282, AA111G00002, AA53G00761, AA26G00001, AA39G00573, AA40G00116, AA32G01039, AA17G00062, AA37G00057, AA20G00105, AA96G00164, AA38G00030, AA5G00161, AA26G00604, AA31G00781,
AA37G00058, AA15G00279, AA53G01373, AA39G00416, AA26G00145, AA30G00178, AA11G00031, AA15G00173, AA87G00300, AA52G00007, AA57G00499, AA52G00029, AA96G00032, AA9G00129, AA53G01304, AA39G00717, AA12G00058, AA26G00352, AA19G00229, AA34G00048, AA27G00121, AA29G00035, AA3G00144, AA39G00410, AA31G00298,
AA61G00660, AA53G01004, AA31G00032, AA37G00056, AA19G00420, AA4G00093, AA9G00045, AA87G00312, AA4G00163, AA87G00294, AA44G00429, AA33G00243, AA32G00011, AA40G00544, AA709G00001, AA9G00005, AA52G00028, AA31G00099, AA380G00001, AA87G00299, AA77G00034, AA20G00092, AA32G00673, AA53G00434, AA60G00207,
AA190G00008, AA31G00615, AA60G00187, AA60G00060, AA32G01012, AA8G00211, AA27G00119, AA30G00291, AA31G00712, AA40G00197, AA61G00109, AA40G00597, AA13G00045, AA26G00125, AA31G00288, AA44G00011, AA380G00002, AA61G00286, AA53G00728, AA40G00647, AA31G00796, AA31G00100, AA31G00346, AA139G00015, AA10G00232,
AA32G00631, AA44G00435, AA93G00027, AA31G00287, AA26G00139, AA32G00076, AA54G00044, AA69G00027, AA69G00009, AA37G00059, AA9G00076, AA53G00729, AA19G00085, AA40G00101, AA139G00016, AA44G00058, AA29G00242, AA57G00434, AA26G00426, AA29G00208, AA27G00118, AA32G01197, AA40G00251, AA53G00433, AA27G00120,
AA10G00339, AA32G00236, AA53G01401, AA39G00603, AA10G00231, AA87G00124, AA40G00513, AA40G00579, AA69G00004, AA26G00229, AA29G00306, AA32G00022, AA39G00326, AA32G00078, AA19G00130, AA60G00287, AA10G00072, AA35G00060, AA44G00536, AA57G00286, AA3G00039, AA60G00054, AA57G00350, AA32G01098, AA18G00187,
AA290G00006, AA32G00801, AA20G00093, AA107G00003, AA31G00233, AA26G00250, AA8G00241, AA26G00634, AA12G00011, AA26G00394, AA214G00009, AA4G00322, AA1G00048, AA5G00237, AA8G00257, AA65G00183, AA46G00193, AA44G00535, AA30G00144, AA53G00775, AA32G01173, AA33G00254, AA39G00373, AA10G00284, AA53G01038,
AA9G00128, AA40G00483, AA3G00232, AA45G00033, AA54G00194, AA135G00012, AA44G00203, AA18G00199, AA30G00293, AA26G00159, AA39G00467, AA4G00309, AA26G00633, AA44G00059, AA21G00450, AA65G00295, AA1G00134, AA32G00835, AA53G01423, AA47G00031, AA29G00006, AA21G00278, AA44G00704, AA19G00213, AA170G00002,
AA45G00034, AA15G00139, AA32G01194, AA8G00335, AA21G00239, AA31G00191, AA29G00200, AA57G00195, AA57G00045, AA30G00217, AA23G00091, AA33G00345
